MapMan bin: Cellular respiration > oxidative phosphorylation > NADH dehydrogenase complex > non-core modules > alpha subcomplex > component NDUFA9/39kDa
Species: Physcomitrium patens
Database: MapMan bin assignment (MapMan store resource 542)
Identifier: 2.4.1.4.1.8
Parent bin: Cellular respiration > oxidative phosphorylation > NADH dehydrogenase complex > non-core modules > alpha subcomplex

Genes assigned to this bin (2):
- pp3c14_9070v3.1
- pp3c1_35920v3.1
